A KEGG organism pathway
Organism: Moritella yayanosii (Prokaryotes > Bacteria > other Gammaproteobacteria > Moritella)
Projected from a reference pathway through KEGG orthologs, so not all of it need apply to this organism.

[Reactions]
  trans-3-Chloro-2-propene-1-ol => trans-3-Chloroallyl aldehyde. trans-3-Chloro-2-propene-1-ol + NAD+ <=> trans-3-Chloroallyl aldehyde + NADH + H+ (R05233, EC 1.1.1.1). Catalysed by S-(hydroxymethyl)glutathione dehydrogenase / alcohol dehydrogenase: frmA (MORIYA_3181); acetaldehyde dehydrogenase / alcohol dehydrogenase: adhE (MORIYA_0030).
  cis-3-Chloro-2-propene-1-ol => cis-3-Chloroallyl aldehyde. cis-3-Chloro-2-propene-1-ol + NAD+ <=> cis-3-Chloroallyl aldehyde + NADH + H+ (R05234, EC 1.1.1.1). Catalysed by S-(hydroxymethyl)glutathione dehydrogenase / alcohol dehydrogenase: frmA; acetaldehyde dehydrogenase / alcohol dehydrogenase: adhE.

[Compounds on the reference map, across all species]
CO2; Acetyl-CoA; Glyoxylate; Formate; Formaldehyde; Acetaldehyde; Glycolate; Oxalate; 3-Oxopropanoate; CO; Ethylene glycol; Acetylene; Dichloromethane; Ethylene; Ethylene oxide; trans-1,3-Dichloropropene; cis-1,3-Dichloropropene; trans-3-Chloro-2-propene-1-ol; cis-3-Chloro-2-propene-1-ol; trans-3-Chloroallyl aldehyde; trans-3-Chloroacrylic acid; cis-3-Chloroacrylic acid; 1,2-Dichloroethane; 2-Chloroethanol; Chloroacetaldehyde; Chloroacetic acid; Tetrachloroethene; Trichloroethene; trans-1,2-Dichloroethene; cis-1,2-Dichloroethene; Vinyl chloride; Trichloroethanol; TCE epoxide; Dichloroacetate; Trichloroacetate; Chloral; cis-3-Chloroallyl aldehyde; 1,1,1-Trichloroethane; 1,1-Dichloroethane; Chloroethane; Chloroethylene oxide; 2-Hydroxyethyl-CoM; 2-Chloro-2-hydroxyethyl-CoM

Name of this pathway: Chloroalkane and chloroalkene degradation - Moritella yayanosii
KEGG pathway mya00625
Class: Metabolism > Xenobiotics biodegradation and metabolism

[Related pathways]
  Pyruvate metabolism; Glyoxylate and dicarboxylate metabolism; Methane metabolism
